7,8-dihydroneopterin triphosphate biosynthesis in Mesorhizobium australicum WSM2073

Class: Cofactor biosynthesis. Proteins placed by automatic annotation (unreviewed entries).

Sub-pathway: 7,8-dihydroneopterin triphosphate from GTP
Step 1 of 1: GTP cyclohydrolase I (EC 3.5.4.16). Genes: folE (Mesau_03809, L0KL54)
  GTP + H2O = 7,8-dihydroneopterin 3'-triphosphate + formate + H(+) [RHEA:17473]
